Adenosylcobalamin biosynthesis in Caenispirillum salinarum AK4

Class: Cofactor biosynthesis. Proteins placed by automatic annotation (unreviewed entries).

Sub-pathway: cob(II)yrinate a,c-diamide from sirohydrochlorin (anaerobic route)
Step 6 of 10: cobalt-precorrin-5B (C(1))-methyltransferase (EC 2.1.1.195). Genes: cbiD (C882_2504, K9H2C5)
  Co-precorrin-5B + S-adenosyl-L-methionine = Co-precorrin-6A + S-adenosyl-L-homocysteine [RHEA:26285]
Step 10 of 10: cobyrinate a,c-diamide synthase (glutamine-hydrolyzing) (EC 6.3.5.11). Genes: cbiA (C882_3101, K9H399)
  cob(II)yrinate + 2 L-glutamine + 2 ATP + 2 H2O = cob(II)yrinate a,c diamide + 2 L-glutamate + 2 ADP + 2 phosphate + 2 H(+) [RHEA:26289]

Sub-pathway: adenosylcobalamin from cob(II)yrinate a,c-diamide
Step 2 of 7: corrinoid adenosyltransferase (EC 2.5.1.17). Genes: C882_2637 (K9HQK1)
  2 cob(II)yrinate a,c diamide + reduced [electron-transfer flavoprotein] + 2 ATP = 2 adenosylcob(III)yrinate a,c-diamide + 2 triphosphate + oxidized [electron-transfer flavoprotein] + 3 H(+) [RHEA:11528]
  2 cob(II)alamin + reduced [electron-transfer flavoprotein] + 2 ATP = 2 adenosylcob(III)alamin + 2 triphosphate + oxidized [electron-transfer flavoprotein] + 3 H(+) [RHEA:28671]
Step 2 of 7: corrinoid adenosyltransferase (EC 2.5.1.17). Genes: C882_2415 (K9HVR8)
  2 cob(II)alamin + reduced [electron-transfer flavoprotein] + 2 ATP = 2 adenosylcob(III)alamin + 2 triphosphate + oxidized [electron-transfer flavoprotein] + 3 H(+) [RHEA:28671]
  2 cob(II)yrinate a,c diamide + reduced [electron-transfer flavoprotein] + 2 ATP = 2 adenosylcob(III)yrinate a,c-diamide + 2 triphosphate + oxidized [electron-transfer flavoprotein] + 3 H(+) [RHEA:11528]
Step 5 of 7: adenosylcobinamide-phosphate guanylyltransferase (EC 2.7.7.62); adenosylcobinamide kinase (EC 2.7.1.156). Genes: C882_2640 (K9HWH8)
  adenosylcob(III)inamide phosphate + GTP + H(+) = adenosylcob(III)inamide-GDP + diphosphate [RHEA:22712]
  adenosylcob(III)inamide + GTP = adenosylcob(III)inamide phosphate + GDP + H(+) [RHEA:15765]
  adenosylcob(III)inamide + ATP = adenosylcob(III)inamide phosphate + ADP + H(+) [RHEA:15769]
Step 7 of 7: adenosylcobinamide-GDP ribazoletransferase (EC 2.7.8.26). Genes: cobS (C882_2642, K9HQK7)
  alpha-ribazole 5'-phosphate + adenosylcob(III)inamide-GDP = adenosylcob(III)alamin 5'-phosphate + GMP + H(+) [RHEA:23560]
  alpha-ribazole + adenosylcob(III)inamide-GDP = adenosylcob(III)alamin + GMP + H(+) [RHEA:16049]

Not placed at a step:
Member: threonine-phosphate decarboxylase (EC 4.1.1.81). Genes: C882_1625 (K9H5E6)
  O-phospho-L-threonine + H(+) = (R)-1-aminopropan-2-yl phosphate + CO2 [RHEA:11492]
Other members. Genes: C882_2114 (K9GLK2), C882_2116 (K9GP19), C882_2503 (K9H5P5), C882_2112 (K9H8E5), C882_2117 (K9H8F0), C882_2115 (K9HDR0), cobD (C882_3210, K9HVA6)
